Organism: Quercus lobata
Source: MapMan bin assignment (PLAZA 5.0)

Component (1):
MSH2

Component MSH3 (1):
QL09p014380

Component MSH6 (1):
- MSH6 (MUTS homolog 6)

Component MSH7 (1):
- MSH7 (MUTS homolog 7)

MapMan bin: DNA damage response > mismatch repair (MMR) > MSH2-x mismatch repair heterodimer components
Identifier: 14.7.1
Parent bin: DNA damage response > mismatch repair (MMR)
Child terms with annotated genes: DNA damage response > mismatch repair (MMR) > MSH2-x mismatch repair heterodimer components > component MSH2 (1); DNA damage response > mismatch repair (MMR) > MSH2-x mismatch repair heterodimer components > component MSH3 (1); DNA damage response > mismatch repair (MMR) > MSH2-x mismatch repair heterodimer components > component MSH6 (1); DNA damage response > mismatch repair (MMR) > MSH2-x mismatch repair heterodimer components > component MSH7 (1)
